RNA biosynthesis > transcriptional regulation > NIN-like  transcription factor superfamily > transcription factor (RKD)
Solanum lycopersicum, MapMan bin assignment (PLAZA 5.0)

Identifier: 15.5.6.1
Parent bin: RNA biosynthesis > transcriptional regulation > NIN-like  transcription factor superfamily

Genes assigned to this bin (3):
- LOC104645236 (protein RKD1-like)
- LOC101253567 (protein RKD3)
- Solyc03g116010.3
